Organism: Boudabousia liubingyangii. Proteins placed by automatic annotation (unreviewed entries).

Member: phosphoenolpyruvate carboxykinase (GTP) (EC 4.1.1.32). Genes: pckG (BSR29_01310, A0A1Q5PQ00)
  oxaloacetate + GTP = phosphoenolpyruvate + GDP + CO2 [RHEA:10388]
Member: glucose-6-phosphate isomerase (EC 5.3.1.9). Genes: pgi (BSR29_07795, A0A1Q5PJT1)
  alpha-D-glucose 6-phosphate = beta-D-fructose 6-phosphate [RHEA:11816]
Member: triose-phosphate isomerase (EC 5.3.1.1). Genes: tpiA (BSR29_04450, A0A1Q5PNF7)
  D-glyceraldehyde 3-phosphate = dihydroxyacetone phosphate [RHEA:18585]

Pathway: gluconeogenesis (carbohydrate biosynthesis) in Boudabousia liubingyangii.
